alpha-Linolenic acid metabolism - Arthrobacter sp. PAMC25564
KEGG pathway artp00592
Organism: Arthrobacter sp. PAMC25564 (Prokaryotes > Bacteria > Actinomycetota > Arthrobacter)
The steps and any description are KEGG's general ones. This genome's genes are matched to them by orthology.
Class: Metabolism > Lipid metabolism

[Reactions]
OPC8-CoA => trans-2-Enoyl-OPC8-CoA. OPC8-CoA + FAD <=> trans-2-Enoyl-OPC8-CoA + FADH2 (R07888, EC 1.3.3.6). Catalysed by acyl-CoA oxidase: E5206_12820.
3-Oxo-OPC8-CoA => OPC6-CoA. OPC6-CoA + Acetyl-CoA <=> CoA + 3-Oxo-OPC8-CoA (R07891, EC 2.3.1.16). Catalysed by acetyl-CoA acyltransferase: E5206_14375, E5206_14420, E5206_15205.
OPC6-CoA => trans-2-Enoyl-OPC6-CoA. OPC6-CoA + FAD <=> trans-2-Enoyl-OPC6-CoA + FADH2 (R07892, EC 1.3.3.6). Catalysed by acyl-CoA oxidase: E5206_12820.
3-Oxo-OPC6-CoA => OPC4-CoA. OPC4-CoA + Acetyl-CoA <=> CoA + 3-Oxo-OPC6-CoA (R07895, EC 2.3.1.16). Catalysed by acetyl-CoA acyltransferase: E5206_14375, E5206_14420, E5206_15205.
OPC4-CoA => trans-2-Enoyl-OPC4-CoA. OPC4-CoA + FAD <=> trans-2-Enoyl-OPC4-CoA + FADH2 (R07896, EC 1.3.3.6). Catalysed by acyl-CoA oxidase: E5206_12820.
3-Oxo-OPC4-CoA => (+)-7-Isojasmonic acid CoA. (+)-7-Isojasmonic acid CoA + Acetyl-CoA <=> CoA + 3-Oxo-OPC4-CoA (R07899, EC 2.3.1.16). Catalysed by acetyl-CoA acyltransferase: E5206_14375, E5206_14420, E5206_15205.
